MapMan bin: Coenzyme metabolism > chlorophyll metabolism > chlorophyll catabolism > PAO-phyllobilin pathway > magnesium dechelatase (SGR)
Species: Calamus simplicifolius
Database: MapMan bin assignment (PLAZA 5.0)
Identifier: 7.13.2.5.1
Parent bin: Coenzyme metabolism > chlorophyll metabolism > chlorophyll catabolism > PAO-phyllobilin pathway

Genes assigned to this bin (1):
- CALSI_Maker00002859
